Pathway: Viral life cycle - HIV-1 - Emys orbicularis (European pond turtle)
KEGG pathway eob03250
Organism: Emys orbicularis (European pond turtle) (Eukaryotes > Animals > Reptiles > Testudines)
Genes are placed on KEGG's reference pathway by orthology. The organism may not use every step.
Only part of this genome's gene assignments is listed here.
Class: Genetic Information Processing > Information processing in viruses

## Interactions and regulation (reference wiring, genes placed by orthology)
* HGS binds TSG101.
* TNPO3 binds CPSF6/CPSF7.
* CPSF6/CPSF7 binds TNPO3.

## Genes
* FURIN (135884368): furin [K01349; EC 3.4.21.75]
* 135875028: C-C chemokine receptor type 5 [K04180]
* CXCR4 (135885508): C-X-C chemokine receptor type 4 [K04189]
* CREBBP (135884684): E1A/CREB-binding protein [K04498; EC 2.3.1.48]
* EP300 (135890049): E1A/CREB-binding protein [K04498; EC 2.3.1.48]
* KAT2B (135874104): histone acetyltransferase [K06062; EC 2.3.1.48]
* KAT2A (135894390): histone acetyltransferase [K06062; EC 2.3.1.48]
* PIN1 (135891669): peptidyl-prolyl cis-trans isomerase NIMA-interacting 1 [K09578; EC 5.2.1.8]
* MAP1B (135880208): microtubule-associated protein 1 [K10429]
* MAP1S (135894290): microtubule-associated protein 1 [K10429]
* SMARCB1 (135890229): SWI/SNF-related matrix-associated actin-dependent regulator of chromatin subfamily B member 1 [K11648]
* HGS (135887629): hepatocyte growth factor-regulated tyrosine kinase substrate [K12182]
* TSG101 (135877317): ESCRT-I complex subunit TSG101 [K12183]
* CHMP6 (135887995): charged multivesicular body protein 6 [K12195]
* PDCD6IP (135873932): programmed cell death 6-interacting protein isoform X1 [K12200]
* XPO1 (135875792): exportin-1 [K14290]
* NUP153 (135873328): nuclear pore complex protein Nup153 [K14296]
* CPSF6 (135877297): cleavage and polyadenylation specificity factor subunit 6/7 [K14398]
* CPSF7 (135877320): cleavage and polyadenylation specificity factor subunit 6/7 [K14398]
* SUPT4H1 (135890837): transcription elongation factor SPT4 [K15171]
* SUPT5H (135893259): transcription elongation factor SPT5 [K15172]
* NELFA (135879002): negative elongation factor A [K15179]
* CCNT2 (135885565): cyclin T [K15188]
* TNPO3 (135875381): transportin-3 [K15436]
* BICD2 (135881114): protein bicaudal D [K18739]
* BICD1 (135884445): protein bicaudal D [K18739]
* SAMHD1 (135887131): deoxynucleoside triphosphate triphosphohydrolase SAMHD1 [K22544; EC 3.1.5.-]
* MDFIC (135877556): MyoD family inhibitor domain-containing protein [K27688]
